Isoprenoid biosynthesis in Oleidesulfovibrio alaskensis G20

Genome GCF_000012665.1 (Thermodesulfobacteriota); 12 of 18 orthologous groups present.

- GlpA, Glycerol-3-phosphate dehydrogenase (COG0578; EC 1.1.5.3): DDE_RS01810 (WP_011366542.1, 545 aa), DDE_RS17135 (WP_011369390.1, 500 aa)
- GpsA, Glycerol-3-phosphate dehydrogenase (COG0240; EC 1.1.1.94): DDE_RS14595 (WP_011368926.1, 330 aa)
- DAK1, Dihydroxyacetone kinase (COG2376; EC 2.7.1.29;EC 2.7.1.121): DDE_RS05330 (WP_011367198.1, 354 aa), DDE_RS05335 (WP_011367199.1, 210 aa)
- Idi, Isopentenyldiphosphate isomerase (COG1443; EC 5.3.3.2): DDE_RS09130 (WP_011367897.1, 184 aa)
- LldD, Isopentenyl-diphosphate delta-isomerase (COG1304; EC 5.3.3.2): DDE_RS03365 (WP_011366825.1, 340 aa)
- Dxr, 1-deoxy-D-xylulose 5-phosphate reductoisomerase (COG0743; EC 1.1.1.267): DDE_RS05090 (WP_011367151.1, 407 aa)
- IspA, Geranylgeranyl pyrophosphate synthase (COG0142; EC 2.5.1.10): DDE_RS10145 (WP_011368093.1, 304 aa), DDE_RS14645 (WP_011368937.1, 322 aa)
- IspD, 2-C-methyl-D-erythritol 4-phosphate cytidylyltransferase (COG1211; EC 2.7.7.60): DDE_RS07860 (WP_011367665.1, 399 aa)
- IspE, 4-diphosphocytidyl-2-C-methyl-D-erythritol 2-phosphate synthase (COG1947; EC 2.7.1.148): DDE_RS09785 (WP_011368025.1, 327 aa)
- IspF, 2-C-methyl-D-erythritol 2,4-cyclodiphosphate synthase (COG0245; EC 4.6.1.12): DDE_RS07860 (WP_011367665.1, 399 aa)
- IspG, 4-hydroxy-3-methylbut-2-enyl diphosphate synthase IspG/GcpE (COG0821; EC 1.17.7.1;EC 1.17.7.3): DDE_RS10170 (WP_011368098.1, 359 aa)
- IspH, 4-Hydroxy-3-methylbut-2-enyl diphosphate reductase IspH (COG0761; EC 1.17.7.4): DDE_RS01720 (WP_011366527.1, 281 aa)
Not found in this genome: GldA (COG0371), PksG (COG3425), HMG1 (COG1257), ERG12 (COG1577), ERG8 (COG3890), MVD1 (COG3407)
